Peptidoglycan recycling in Parvularcula marina

Class: Cell wall biogenesis. Proteins placed by automatic annotation (unreviewed entries).

Member: anhydro-N-acetylmuramic acid kinase (EC 2.7.1.170). Genes: anmK (DX908_01685, A0A371RLF8)
  1,6-anhydro-N-acetyl-beta-muramate + ATP + H2O = N-acetyl-D-muramate 6-phosphate + ADP + H(+) [RHEA:24952]
